MapMan bin: DNA damage response > nucleotide excision repair (NER) > XPF-ERCC1 DNA repair endonuclease complex > endonuclease component XPF
Species: Triticum aestivum
Database: MapMan bin assignment (PLAZA 5.0)
Identifier: 14.6.4.1
Parent bin: DNA damage response > nucleotide excision repair (NER) > XPF-ERCC1 DNA repair endonuclease complex

Genes assigned to this bin (2):
- LOC123093980 (DNA repair endonuclease UVH1)
- LOC123106139 (DNA repair endonuclease UVH1-like)
